One subsystem of ecModel (Yeast-Species-GEMs, ec_Zygosaccharomyces_rouxii_GEM), a genome-scale metabolic model of Zygosaccharomyces rouxii: 87 reactions and 29 genes.

reaction | equation | compartment | EC | gene rule | PMID
ATPase, cytosolic | ATP [cytoplasm] + H2O [cytoplasm] => ADP [cytoplasm] + H+ [extracellular] + phosphate [cytoplasm] | several | 3.6.1.5, 3.6.3.6 | C5DVU8_ZYGRC | -
carbamoyl-phosphate synthase (glutamine-hydrolysing) | 2 ATP + bicarbonate + H2O + L-glutamine => 2 ADP + carbamoyl phosphate + 2 H+ + L-glutamate + phosphate | cytoplasm | 2.1.3.2, 6.3.5.5 | (C5E152_ZYGRC and C5DYE0_ZYGRC) or (C5DV24_ZYGRC and C5DYE0_ZYGRC) | -
aspartate carbamoyltransferase | carbamoyl phosphate + L-aspartate => H+ + N-carbamoyl-L-aspartate + phosphate | cytoplasm | 2.1.3.2, 6.3.5.5 | C5E152_ZYGRC or C5DV24_ZYGRC | -
dihydroorotase (reversible) | H+ + N-carbamoyl-L-aspartate => (S)-dihydroorotate + H2O | cytoplasm | 3.5.2.3 | C5DS33_ZYGRC | -
dihydroorotase | (S)-dihydroorotate + H2O => H+ + N-carbamoyl-L-aspartate | cytoplasm | 3.5.2.3 | C5DS33_ZYGRC | -
dihydoorotic acid dehydrogenase (No1) | (S)-dihydroorotate + fumarate + 3.268e-05 prot_C5DUP9 => orotate + succinate | cytoplasm | - | C5DUP9_ZYGRC | -
orotate phosphoribosyltransferase (reversible) | orotate + PRPP => diphosphate + orotidine 5'-(dihydrogen phosphate) | cytoplasm | 2.4.2.10 | ZYRO0G13816g | -
orotate phosphoribosyltransferase | diphosphate + orotidine 5'-(dihydrogen phosphate) => orotate + PRPP | cytoplasm | 2.4.2.10 | ZYRO0G13816g | -
uracil phosphoribosyltransferase | PRPP + uracil => diphosphate + UMP | cytoplasm | 2.4.2.9 | C5DZM7_ZYGRC | -
UMP kinase (No1) | ATP + UMP + 1.4775e-06 prot_C5DUQ5 => ADP + UDP | cytoplasm | - | ZYRO0D00528g | -
orotidine-5'-phosphate decarboxylase | H+ + orotidine 5'-(dihydrogen phosphate) => carbon dioxide + UMP | cytoplasm | 4.1.1.23 | C5E471_ZYGRC | -
cytosine deaminase | cytosine + H+ + H2O => ammonium + uracil | cytoplasm | 3.5.4.1 | C5DUE7_ZYGRC | -
nucleoside diphosphatase | ADP + H2O => AMP + H+ + phosphate | cytoplasm | 3.6.1.5 | C5DVU8_ZYGRC | -
nucleoside diphosphatase | GDP + H2O => GMP + H+ + phosphate | cytoplasm | 3.6.1.5 | C5DVU8_ZYGRC | -
nucleoside diphosphatase | H2O + UDP => H+ + phosphate + UMP | cytoplasm | 3.6.1.5 | C5DVU8_ZYGRC | -
nucleoside triphosphatase | GTP + H2O => GDP + H+ + phosphate | cytoplasm | 3.6.1.5 | C5DQM4_ZYGRC or C5DV79_ZYGRC or C5DVU8_ZYGRC or C5DRP3_ZYGRC | -
cytidine deaminase (No1) | cytidine + H+ + H2O + 9.3478e-05 prot_C5DSZ3 => ammonium + uridine | cytoplasm | - | C5DSZ3_ZYGRC | -
uridine hydrolase | H2O + uridine => D-ribose + uracil | cytoplasm | 3.2.2.3 | C5DW38_ZYGRC | -
uridine kinase (ATP:uridine) (arm) | ATP + uridine => pmet_r_1077 | cytoplasm | - | C5DPH8_ZYGRC or C5DVS4_ZYGRC | -
uridine kinase (ATP:uridine) (No1) | pmet_r_1077 + 8.6806e-05 prot_C5DPH8 => ADP + H+ + UMP | cytoplasm | - | C5DPH8_ZYGRC | -
uridine kinase (ATP:uridine) (No2) | 8.6806e-05 prot_C5DVS4 + pmet_r_1077 => ADP + H+ + UMP | cytoplasm | - | C5DVS4_ZYGRC | -
uridine kinase (GTP:uridine) (arm) | GTP + uridine => pmet_r_1078 | cytoplasm | - | C5DPH8_ZYGRC or C5DVS4_ZYGRC | -
uridine kinase (GTP:uridine) (No1) | 8.6806e-05 prot_C5DPH8 + pmet_r_1078 => GDP + H+ + UMP | cytoplasm | - | C5DPH8_ZYGRC | -
uridine kinase (GTP:uridine) (No2) | 8.6806e-05 prot_C5DVS4 + pmet_r_1078 => GDP + H+ + UMP | cytoplasm | - | C5DVS4_ZYGRC | -
cytidine kinase (GTP) (No1) | cytidine + GTP + 8.6806e-05 prot_C5DVS4 => CMP + GDP + H+ | cytoplasm | - | C5DVS4_ZYGRC | -
deoxycytidine deaminase (No1) | deoxycytidine + H+ + H2O + 9.3478e-05 prot_C5DSZ3 => 2'-deoxyuridine + ammonium | cytoplasm | - | C5DSZ3_ZYGRC | -
nucleoside diphosphate kinase (No1) | ATP + GDP + 1.3323e-07 prot_C5DWY9 => ADP + GTP | cytoplasm | - | C5DWY9_ZYGRC | -
nucleoside-diphosphate kinase (ATP:UDP) (No1) | ATP + UDP + 1.3323e-07 prot_C5DWY9 => ADP + UTP | cytoplasm | - | C5DWY9_ZYGRC | -
nucleoside triphosphatase | H2O + UTP => H+ + phosphate + UDP | cytoplasm | 3.6.1.5 | C5DVU8_ZYGRC | -
CTP synthase (glutamine) (No1) | ATP + H2O + L-glutamine + UTP + 4.5687e-05 prot_C5E137 => ADP + CTP + 2 H+ + L-glutamate + phosphate | cytoplasm | - | C5E137_ZYGRC | -
nucleoside triphosphatase | CTP + H2O => CDP + H+ + phosphate | cytoplasm | 3.6.1.5 | C5DVU8_ZYGRC | -
nucleoside diphosphatase | CDP + H2O => CMP + H+ + phosphate | cytoplasm | 3.6.1.5 | C5DVU8_ZYGRC | -
nucleoside diphosphate kinase (No1) | ATP + CDP + 1.3323e-07 prot_C5DWY9 => ADP + CTP | cytoplasm | - | C5DWY9_ZYGRC | -
ribonucleotide reductase (arm) | CDP + TRX1 => pmet_r_0976 | cytoplasm | - | ZYRO0C08514g or ZYRO0F10956g or C5E0P0_ZYGRC | -
ribonucleotide reductase (No1) | 0.00095785 prot_C5DTH2 + pmet_r_0976 => dCDP + H2O + TRX1 disulphide | cytoplasm | - | ZYRO0C08514g | -
nucleoside diphosphate kinase (No1) | ATP + dCDP + 1.3323e-07 prot_C5DWY9 => ADP + dCTP | cytoplasm | - | C5DWY9_ZYGRC | -
dCTP deaminase | dCTP + H+ + H2O => ammonium + dUTP | cytoplasm | 3.5.4.12 | C5DZJ5_ZYGRC | -
nucleoside diphosphate kinase (reversible) (No1) | ADP + dUTP + 2.0886e-05 prot_C5DWY9 => ATP + dUDP | cytoplasm | - | C5DWY9_ZYGRC | -
nucleoside diphosphate kinase (No1) | ATP + dUDP + 1.3323e-07 prot_C5DWY9 => ADP + dUTP | cytoplasm | - | C5DWY9_ZYGRC | -
ribonucleotide reductase (No2) | 0.00095785 prot_C5DY80 + pmet_r_0976 => dCDP + H2O + TRX1 disulphide | cytoplasm | - | ZYRO0F10956g | -
ribonucleotide reductase (No3) | 0.00095785 prot_C5E0P0 + pmet_r_0976 => dCDP + H2O + TRX1 disulphide | cytoplasm | - | C5E0P0_ZYGRC | -
CTP synthase (NH3) (No1) | ammonium + ATP + UTP + 4.5687e-05 prot_C5E137 => ADP + CTP + 2 H+ + phosphate | cytoplasm | - | C5E137_ZYGRC | -
purine-nucleoside phosphorylase (No1) | nicotinamide ribose + phosphate + 4.9603e-06 prot_C5DRQ6 + 4.9603e-06 prot_C5DW38 + 4.9603e-06 prot_C5DYA3 => alpha-D-ribose 1-phosphate(2-) + H+ + nicotinamide | cytoplasm | - | C5DW38_ZYGRC and MEU1 and C5DYA3_ZYGRC | -
guanosine phosphorylase (reversible) (No1) | alpha-D-ribose 1-phosphate(2-) + guanine + 1.7581e-06 prot_C5DYA3 => guanosine + phosphate | cytoplasm | - | C5DYA3_ZYGRC | -
guanosine phosphorylase (No1) | guanosine + phosphate + 4.7081e-06 prot_C5DYA3 => alpha-D-ribose 1-phosphate(2-) + guanine | cytoplasm | - | C5DYA3_ZYGRC | -
inosine phosphorylase (reversible) (No1) | alpha-D-ribose 1-phosphate(2-) + hypoxanthine + 2.1872e-06 prot_C5DYA3 => inosine + phosphate | cytoplasm | - | C5DYA3_ZYGRC | -
inosine phosphorylase (No1) | inosine + phosphate + 2.3343e-06 prot_C5DYA3 => alpha-D-ribose 1-phosphate(2-) + hypoxanthine | cytoplasm | - | C5DYA3_ZYGRC | -
ribonucleotide reductase (arm) | ADP + TRX1 => pmet_r_0974 | cytoplasm | - | ZYRO0C08514g or ZYRO0F10956g or C5E0P0_ZYGRC | -
ribonucleotide reductase (No1) | pmet_r_0974 + 0.00095785 prot_C5DTH2 => dADP + H2O + TRX1 disulphide | cytoplasm | - | ZYRO0C08514g | -
nucleoside diphosphate kinase (No1) | ATP + dADP + 1.3323e-07 prot_C5DWY9 => ADP + dATP | cytoplasm | - | C5DWY9_ZYGRC | -
ribonucleotide reductase (No2) | pmet_r_0974 + 0.00095785 prot_C5DY80 => dADP + H2O + TRX1 disulphide | cytoplasm | - | ZYRO0F10956g | -
ribonucleotide reductase (No3) | pmet_r_0974 + 0.00095785 prot_C5E0P0 => dADP + H2O + TRX1 disulphide | cytoplasm | - | C5E0P0_ZYGRC | -
ribonucleotide reductase (arm) | ADP + TRX1 => pmet_r_0975 | nucleus | - | ZYRO0C08514g or ZYRO0F10956g or C5E0P0_ZYGRC | -
ribonucleotide reductase (No1) | 0.00095785 prot_C5DTH2 [cytoplasm] + pmet_r_0975 [nucleus] => dADP [nucleus] + H2O [nucleus] + TRX1 disulphide [nucleus] | several | - | ZYRO0C08514g | -
ribonucleotide reductase (No2) | 0.00095785 prot_C5DY80 [cytoplasm] + pmet_r_0975 [nucleus] => dADP [nucleus] + H2O [nucleus] + TRX1 disulphide [nucleus] | several | - | ZYRO0F10956g | -
ribonucleotide reductase (No3) | 0.00095785 prot_C5E0P0 [cytoplasm] + pmet_r_0975 [nucleus] => dADP [nucleus] + H2O [nucleus] + TRX1 disulphide [nucleus] | several | - | C5E0P0_ZYGRC | -
ribonucleotide reductase (arm) | CDP + TRX1 => pmet_r_0977 | nucleus | - | ZYRO0C08514g or ZYRO0F10956g or C5E0P0_ZYGRC | -
ribonucleotide reductase (No1) | 0.00095785 prot_C5DTH2 [cytoplasm] + pmet_r_0977 [nucleus] => dCDP [nucleus] + H2O [nucleus] + TRX1 disulphide [nucleus] | several | - | ZYRO0C08514g | -
ribonucleotide reductase (No2) | 0.00095785 prot_C5DY80 [cytoplasm] + pmet_r_0977 [nucleus] => dCDP [nucleus] + H2O [nucleus] + TRX1 disulphide [nucleus] | several | - | ZYRO0F10956g | -
ribonucleotide reductase (No3) | 0.00095785 prot_C5E0P0 [cytoplasm] + pmet_r_0977 [nucleus] => dCDP [nucleus] + H2O [nucleus] + TRX1 disulphide [nucleus] | several | - | C5E0P0_ZYGRC | -
ribonucleotide reductase (arm) | GDP + TRX1 => pmet_r_0978 | cytoplasm | - | ZYRO0C08514g or ZYRO0F10956g or C5E0P0_ZYGRC | -
ribonucleotide reductase (No1) | 0.00095785 prot_C5DTH2 + pmet_r_0978 => dGDP + H2O + TRX1 disulphide | cytoplasm | - | ZYRO0C08514g | -
nucleoside diphosphate kinase (No1) | ATP + dGDP + 1.3323e-07 prot_C5DWY9 => ADP + dGTP | cytoplasm | - | C5DWY9_ZYGRC | -
ribonucleotide reductase (No2) | 0.00095785 prot_C5DY80 + pmet_r_0978 => dGDP + H2O + TRX1 disulphide | cytoplasm | - | ZYRO0F10956g | -
ribonucleotide reductase (No3) | 0.00095785 prot_C5E0P0 + pmet_r_0978 => dGDP + H2O + TRX1 disulphide | cytoplasm | - | C5E0P0_ZYGRC | -
ribonucleotide reductase (arm) | GDP + TRX1 => pmet_r_0979 | nucleus | - | ZYRO0C08514g or ZYRO0F10956g or C5E0P0_ZYGRC | -
ribonucleotide reductase (No1) | 0.00095785 prot_C5DTH2 [cytoplasm] + pmet_r_0979 [nucleus] => dGDP [nucleus] + H2O [nucleus] + TRX1 disulphide [nucleus] | several | - | ZYRO0C08514g | -
ribonucleotide reductase (No2) | 0.00095785 prot_C5DY80 [cytoplasm] + pmet_r_0979 [nucleus] => dGDP [nucleus] + H2O [nucleus] + TRX1 disulphide [nucleus] | several | - | ZYRO0F10956g | -
ribonucleotide reductase (No3) | 0.00095785 prot_C5E0P0 [cytoplasm] + pmet_r_0979 [nucleus] => dGDP [nucleus] + H2O [nucleus] + TRX1 disulphide [nucleus] | several | - | C5E0P0_ZYGRC | -
UMP kinase (No1) | ATP [nucleus] + UMP [nucleus] + 1.4775e-06 prot_C5DUQ5 [cytoplasm] => ADP [nucleus] + UDP [nucleus] | several | - | ZYRO0D00528g | -
uridylate kinase (dUMP) (No1) | ATP [nucleus] + dUMP [nucleus] + 4.7893e-05 prot_C5DUQ5 [cytoplasm] => ADP [nucleus] + dUDP [nucleus] | several | - | ZYRO0D00528g | -
dCMP deaminase | dCMP + H+ + H2O => ammonium + dUMP | cytoplasm | 3.5.4.12 | C5DZJ5_ZYGRC | -
thymidylate synthase | 5,10-methylenetetrahydrofolate + dUMP => dihydrofolic acid + dTMP | cytoplasm | 2.1.1.45 | C5DNV0_ZYGRC | -
dTMP kinase | ATP + dTMP => ADP + dTDP | cytoplasm | 2.7.4.9 | C5DZH9_ZYGRC | -
nucleoside diphosphate kinase (No1) | ATP + dTDP + 2.0886e-05 prot_C5DWY9 => ADP + dTTP | cytoplasm | - | C5DWY9_ZYGRC | -
dCMP deaminase (reversible) | ammonium + dUMP => dCMP + H+ + H2O | cytoplasm | 3.5.4.12 | C5DZJ5_ZYGRC | -
uridylate kinase (dUMP) (No1) | ATP + dUMP + 4.7893e-05 prot_C5DUQ5 => ADP + dUDP | cytoplasm | - | ZYRO0D00528g | -
L-allo-threonine dehydrogenase | L-allothreonine + NADP(+) => H+ + L-2-amino-3-oxobutanoate + NADPH | cytoplasm | 1.1.1.381 | C5DPS5_ZYGRC | -
L-allo-threonine dehydrogenase (reversible) | H+ + L-2-amino-3-oxobutanoate + NADPH => L-allothreonine + NADP(+) | cytoplasm | 1.1.1.381 | C5DPS5_ZYGRC | -
L-serine dehydrogenase | L-serine + NADP(+) => H+ + L-alpha-formylglycine + NADPH | cytoplasm | 1.1.1.381 | C5DPS5_ZYGRC | -
nucleoside diphosphatase | H2O + IDP => H+ + IMP + phosphate | cytoplasm | 3.6.1.5 | C5DVU8_ZYGRC | -
nucleoside triphosphatase | H2O + ITP => H+ + IDP + phosphate | cytoplasm | 3.6.1.5 | C5DVU8_ZYGRC | -
nucleoside diphosphate kinase (No1) | ATP + IDP + 1.3323e-07 prot_C5DWY9 => ADP + ITP | cytoplasm | - | C5DWY9_ZYGRC | -
nucleoside diphosphate kinase (No1) | ATP + dIDP + 1.3323e-07 prot_C5DWY9 => ADP + dITP | cytoplasm | - | C5DWY9_ZYGRC | -
nucleoside diphosphate kinase (reversible) (No1) | ADP + dITP + 2.0886e-05 prot_C5DWY9 => ATP + dIDP | cytoplasm | - | C5DWY9_ZYGRC | -
guanosine phosphorylase (No1) | guanosine [mitochondrion] + phosphate [mitochondrion] + 4.7081e-06 prot_C5DYA3 [cytoplasm] => alpha-D-ribose 1-phosphate(2-) [mitochondrion] + guanine [mitochondrion] | several | - | C5DYA3_ZYGRC | -
guanosine phosphorylase (reversible) (No1) | alpha-D-ribose 1-phosphate(2-) [mitochondrion] + guanine [mitochondrion] + 1.7581e-06 prot_C5DYA3 [cytoplasm] => guanosine [mitochondrion] + phosphate [mitochondrion] | several | - | C5DYA3_ZYGRC | -

Genes: C5E152_ZYGRC, C5DV24_ZYGRC, C5DVU8_ZYGRC, C5DYE0_ZYGRC, C5DUE7_ZYGRC, C5DZJ5_ZYGRC, C5DS33_ZYGRC, C5DZH9_ZYGRC, C5DPS5_ZYGRC, C5DQM4_ZYGRC, C5DV79_ZYGRC, C5DRP3_ZYGRC, ZYRO0G13816g, C5E471_ZYGRC, C5DNV0_ZYGRC, C5DZM7_ZYGRC, C5DW38_ZYGRC, C5E137_ZYGRC, C5DSZ3_ZYGRC, C5DVS4_ZYGRC, C5DUP9_ZYGRC, C5DWY9_ZYGRC, MEU1, C5DYA3_ZYGRC, ZYRO0C08514g, ZYRO0F10956g, C5E0P0_ZYGRC, ZYRO0D00528g, C5DPH8_ZYGRC

Subsystem: Pyrimidine metabolism